Organism: Lolium perenne
Source: MapMan bin assignment (PLAZA 5.0)

Genes assigned to this bin (1):
- V3.Lp_chr5_0G11700

MapMan bin: Coenzyme metabolism > phylloquinone biosynthesis > isochorismate synthase (ICS)
Identifier: 7.14.2
Parent bin: Coenzyme metabolism > phylloquinone biosynthesis
